A KEGG organism pathway
Organism: Nordella sp. HKS 07 (Prokaryotes > Bacteria > Alphaproteobacteria > Nordella)
The steps and any description are KEGG's general ones. This genome's genes are matched to them by orthology.

[Genes]
* flgA (G5V57_20465): flagellar basal body P-ring formation protein FlgA [K02386]
* flgB (G5V57_20445): flagellar basal-body rod protein FlgB [K02387]
* flgC (G5V57_20450): flagellar basal-body rod protein FlgC [K02388]
* flgD (G5V57_20560): flagellar basal-body rod modification protein FlgD [K02389]
* flgF (G5V57_20400): flagellar basal-body rod protein FlgF [K02391]
* flgG (G5V57_20460): flagellar basal-body rod protein FlgG [K02392]
* flgH (G5V57_20480): flagellar L-ring protein FlgH [K02393]
* flgI (G5V57_20470): flagellar P-ring protein FlgI [K02394]
* flgK (G5V57_20540): flagellar hook-associated protein 1 [K02396]
* flhA (G5V57_20570): flagellar biosynthesis protein FlhA [K02400]
* flhB (G5V57_20435): flagellar biosynthesis protein FlhB [K02401]
* fliF (G5V57_20500): flagellar M-ring protein FliF [K02409]
* fliG (G5V57_20430): flagellar motor switch protein FliG [K02410]
* fliI (G5V57_20395): flagellar protein export ATPase FliI [K02412; EC 7.4.2.8]
* fliN (G5V57_20425): flagellar motor switch protein FliN [K02417]
* fliP (G5V57_20490): flagellar biosynthesis protein FliP [K02419]
* fliQ (G5V57_20565): flagellar biosynthesis protein FliQ [K02420]
* motA (G5V57_20410): chemotaxis protein MotA [K02556]
* G5V57_03615: (GenBAnk) peptidoglycan -binding protein [K02557]
* rpoD (G5V57_00520): RNA polymerase primary sigma factor [K03086]
* rpoN (G5V57_13465): RNA polymerase sigma-54 factor [K03092]

The pathway described above: Flagellar assembly - Nordella sp. HKS 07
KEGG pathway noh02040
Class: Cellular Processes > Cell motility
